Toluene degradation - Xanthomonas rydalmerensis
KEGG pathway xry00623
Organism: Xanthomonas rydalmerensis (Prokaryotes > Bacteria > other Gammaproteobacteria > Xanthomonas)
Derived from the reference map by orthology, which does not show that the pathway is active here.
Only part of this genome's gene assignments is listed here.
Class: Metabolism > Xenobiotics biodegradation and metabolism

Reactions:
- 4-Methylcatechol => 3-Methyl-cis,cis-hexadienedioate. 4-Methylcatechol + Oxygen <=> 3-Methyl-cis,cis-hexadienedioate (R05299, EC 1.13.11.1). Catalysed by catechol 1,2-dioxygenase: catA (QN244_18700).
